# Lysine degradation - Alkalicoccobacillus gibsonii
KEGG pathway bgi00310
Organism: Alkalicoccobacillus gibsonii (Prokaryotes > Bacteria > Bacilli > Alkalicoccobacillus)
Genes are placed on KEGG's reference pathway by orthology. The organism may not use every step.
Class: Metabolism > Amino acid metabolism

Reactions:
* 5-Aminopentanoate <=> 5-Oxopentanoate. 5-Aminopentanoate + 2-Oxoglutarate <=> 5-Oxopentanoate + L-Glutamate (R02274, EC 2.6.1.48). Catalysed by 4-aminobutyrate aminotransferase / (S)-3-amino-2-methylpropionate transaminase / 5-aminovalerate transaminase: BGM20_17025.
* 5-Oxopentanoate <=> Glutarate. 5-Oxopentanoate + NAD+ + H2O <=> Glutarate + NADH + H+ (R02401, EC 1.2.1.20). Catalysed by succinate-semialdehyde dehydrogenase / glutarate-semialdehyde dehydrogenase: gabD (BGM20_17030).
* Acetoacetyl-CoA => Acetyl-CoA. 2 Acetyl-CoA <=> CoA + Acetoacetyl-CoA (R00238, EC 2.3.1.9). Catalysed by acetyl-CoA C-acetyltransferase: BGM20_20450, BGM20_05830.
* L-Lysine <=> D-Lysine (R00460, EC 5.1.1.10). Catalysed by amino-acid racemase: BGM20_11335.
* [Dihydrolipoyllysine-residue succinyltransferase] S-glutaryldihydrolipoyllysine => Glutaryl-CoA. Glutaryl-CoA + Enzyme N6-(dihydrolipoyl)lysine <=> CoA + [Dihydrolipoyllysine-residue succinyltransferase] S-glutaryldihydrolipoyllysine (R02571, EC 2.3.1.61). Catalysed by 2-oxoglutarate dehydrogenase E2 component (dihydrolipoamide succinyltransferase): BGM20_04265.
* Enzyme N6-(dihydrolipoyl)lysine => Enzyme N6-(lipoyl)lysine. Enzyme N6-(dihydrolipoyl)lysine + NAD+ <=> Enzyme N6-(lipoyl)lysine + NADH + H+ (R07618, EC 1.8.1.4). Catalysed by dihydrolipoyl dehydrogenase: BGM20_05775, BGM20_19225, BGM20_01675.
* L-Lysine <=> (3S)-3,6-Diaminohexanoate (R00461, EC 5.4.3.2). Catalysed by lysine 2,3-aminomutase: BGM20_04455.
* Acetoacetate + Butanoyl-CoA => Acetoacetyl-CoA. Butanoyl-CoA + Acetoacetate <=> Butanoic acid + Acetoacetyl-CoA (R01365, EC 2.8.3.9). Catalysed by acetate CoA/acetoacetate CoA-transferase alpha subunit: BGM20_04475; acetate CoA/acetoacetate CoA-transferase beta subunit: BGM20_04470.
* D-Lysine <=> 6-Amino-2-oxohexanoate. D-Lysine + 2-Oxo acid <=> 6-Amino-2-oxohexanoate + D-Amino acid (R02851, EC 2.6.1.21). Catalysed by D-alanine transaminase: BGM20_20110.
* 4-Trimethylammoniobutanal => 4-Trimethylammoniobutanoate. 4-Trimethylammoniobutanal + NAD+ + H2O <=> 4-Trimethylammoniobutanoate + NADH + H+ (R03283, EC 1.2.1.3). Catalysed by aldehyde dehydrogenase (NAD+): BGM20_13245, BGM20_14200, BGM20_13695, BGM20_04240.
